HNRNPF: predicted functional interactions
Reactome functional interaction network. Organism: Homo sapiens.

- HNRNPF has a predicted functional interaction (classifier score) with CCAR2 (0.88), HNRNPA1L2 (0.93), HNRNPDL (0.88), HNRNPH3 (0.94), HNRNPLL (0.91), KHSRP (0.95), LARP7 (0.96), MBNL1 (0.89), PABPC1 (0.96), RBFOX1 (0.93), RBM28 (0.91), RBM4 (0.97), RBM47 (0.94), SAFB (0.90), SART3 (0.88), SFPQ (0.89), SMN1 (0.91), STRAP (0.91), SYNCRIP (0.93), TRA2B (0.93), WTAP (0.92), ZCCHC8 (0.91), ZPR1 (0.97).